16S rRNA modification in Limnoraphis sp. WC205

Genome GCA_022184905.1 (Cyanobacteriota); 10 of 16 orthologous groups present.

- RsmA, 16S rRNA A1518 and A1519 N6-dimethyltransferase RsmA/KsgA/DIM1 (COG0030; EC 2.1.1.182): KA714_03150 (MCG5057017.1, 827 aa), KA714_03440 (MCG5057069.1, 277 aa)
  adenosine(1518)/adenosine(1519) in 16S rRNA + 4 S-adenosyl-L-methionine = N(6)-dimethyladenosine(1518)/N(6)-dimethyladenosine(1519) in 16S rRNA + 4 S-adenosyl-L-homocysteine + 4 H(+)
- RsmB, 16S rRNA C967 or C1407 C5-methylase, RsmB/RsmF family (COG0144; EC 2.1.1.176): KA714_06495 (MCG5057651.1, 451 aa)
  cytidine(967) in 16S rRNA + S-adenosyl-L-methionine = 5-methylcytidine(967) in 16S rRNA + S-adenosyl-L-homocysteine + H(+)
- RsmD, 16S rRNA G966 N2-methylase RsmD (COG0742; EC 2.1.1.171): KA714_19880 (MCG5060165.1, 182 aa)
  guanosine(966) in 16S rRNA + S-adenosyl-L-methionine = N(2)-methylguanosine(966) in 16S rRNA + S-adenosyl-L-homocysteine + H(+)
- RsmE, 16S rRNA U1498 N3-methylase RsmE (COG1385; EC 2.1.1.193): KA714_28795 (MCG5061853.1, 256 aa)
  uridine(1498) in 16S rRNA + S-adenosyl-L-methionine = N(3)-methyluridine(1498) in 16S rRNA + S-adenosyl-L-homocysteine + H(+)
- RsmG, 16S rRNA G527 N7-methylase RsmG (COG0357; EC 2.1.1.170): KA714_20260 (MCG5060238.1, 232 aa)
  guanosine(527) in 16S rRNA + S-adenosyl-L-methionine = N(7)-methylguanosine(527) in 16S rRNA + S-adenosyl-L-homocysteine
- RmsH, 16S rRNA C1402 N4-methylase RsmH (COG0275; EC 2.1.1.199): KA714_10300 (MCG5058370.1, 300 aa)
  cytidine(1402) in 16S rRNA + S-adenosyl-L-methionine = N(4)-methylcytidine(1402) in 16S rRNA + S-adenosyl-L-homocysteine + H(+)
- RsmI, 16S rRNA C1402 (ribose-2'-O) methylase RsmI (COG0313; EC 2.1.1.198): KA714_03765 (MCG5057129.1, 285 aa)
  cytidine(1402) in 16S rRNA + S-adenosyl-L-methionine = 2'-O-methylcytidine(1402) in 16S rRNA + S-adenosyl-L-homocysteine + H(+)
- RimM, 16S rRNA maturation factor RimM (COG0806): KA714_20405 (MCG5060267.1, 204 aa)
- RsuA, 16S rRNA U516 or 23S rRNA U2605 pseudouridylate synthase RsuA (COG1187; EC 5.4.99.19): KA714_22450 (MCG5060660.1, 197 aa), KA714_28775 (MCG5061849.1, 263 aa)
  uridine(516) in 16S rRNA = pseudouridine(516) in 16S rRNA
- YbeY, 16S rRNA maturation RNase YbeY (COG0319): KA714_18795 (MCG5059971.1, 202 aa)
Not found in this genome: RsmC (COG2813), IMP4 (COG2136), Nop10 (COG2260), Tsr3 (COG2042), GAR1 (COG3277), RlmE (COG0293)
